Organism: Aeromicrobium erythreum AR18, genome GCF_001509405.1 (Actinomycetota); 4 of 8 orthologous groups of one pathway present.

- dxs, Deoxyxylulose-5-phosphate synthase (COG1154; EC 2.2.1.7): Aeryth_RS09550 (WP_067857768.1, 629 aa)
- pdxH, Pyridoxine/pyridoxamine 5'-phosphate oxidase (COG0259; EC 1.4.3.5): Aeryth_RS12570 (WP_067859241.1, 218 aa)
- SNZ1, Pyridoxal 5'-phosphate synthase subunit PdxS (COG0214; EC 4.3.3.6): Aeryth_RS09890 (WP_067857939.1, 308 aa)
- SNZ2, Pyridoxal 5'-phosphate synthase subunit PdxT (glutamine amidotransferase) (COG0311; EC 4.3.3.6): Aeryth_RS09885 (WP_067857936.1, 207 aa)
Not found in this genome: PdxB (COG1052), pdxA (COG1995), pdxJ (COG0854), pdxK (COG2240)

Pathway or system: Pyridoxal phosphate biosynthesis.
